EMBL GEMs Rhodococcus tukisamuensis NBRC 100609: Transport, Outer Membrane
Organism: Rhodococcus tukisamuensis NBRC 100609
6 reactions and 1 gene.
The model file names no subsystems; reactions are grouped by the subsystem or pathway that their identifiers have in BiGG, VMH, KEGG or MetaCyc, so a group may be only a fragment of its pathway.

1. 4-Hydroxybenzoate transport (extracellular) (4HBZtex)
   4-Hydroxybenzoate [extracellular space] ⇌ 4-Hydroxybenzoate [periplasm]

2. Arsenate transporter (extracellular to periplasm) (ASO4tex)
   Arsenate [extracellular space] ⇌ Arsenate [periplasm]

3. CHOLS LPAREN ex RPAREN (CHOLS_ex)
   Choline sulfate [extracellular space] ⇌ Choline sulfate [periplasm]

4. 4-hydroxyphenylacetate transport via diffusion (extracellular to periplasm) (HPAtex)
   4-Hydroxyphenylacetate [extracellular space] ⇌ 4-Hydroxyphenylacetate [periplasm]
   Genes: WP_072843006.1

5. Protoheme transport irreversible out via diffusion (periplasm to extracellular) (PHEMEtiex)
   Protoheme [periplasm] → Protoheme [extracellular space]

6. Salmochelin S4 Fe III transport via ton system extracellular (SALCHS4FEtonex)
   H+ [periplasm] + Salmochelin-S4-Fe-III [extracellular space] → H+ [cytosol] + Salmochelin-S4-Fe-III [periplasm]